Phytohormone action > abscisic acid > perception and signalling
Anthoceros agrestis, MapMan bin assignment (PLAZA 5.0)

Identifier: 11.1.2
Parent bin: Phytohormone action > abscisic acid
Child terms with annotated genes: Phytohormone action > abscisic acid > perception and signalling > receptor activities (4); Phytohormone action > abscisic acid > perception and signalling > signal transducer (AIP2) (2); Phytohormone action > abscisic acid > perception and signalling > signal transducer (KEG) (1); Phytohormone action > abscisic acid > perception and signalling > signal transducer (SDIR1) (1); Phytohormone action > abscisic acid > perception and signalling > perception modulator (ABAR) (1)

Phytohormone action > abscisic acid > perception and signalling > receptor activities (4):
- AagrBONN_evm.TU.Sc2ySwM_117.727
- AagrBONN_evm.TU.Sc2ySwM_344.1465
- AagrBONN_evm.TU.Sc2ySwM_369.165
- AagrBONN_evm.TU.Sc2ySwM_369.410

Phytohormone action > abscisic acid > perception and signalling > signal transducer (AIP2) (2):
- AagrBONN_evm.TU.Sc2ySwM_344.4006
- AagrBONN_evm.TU.Sc2ySwM_344.4009

Phytohormone action > abscisic acid > perception and signalling > signal transducer (KEG) (1):
- AagrBONN_evm.TU.Sc2ySwM_344.1602

Phytohormone action > abscisic acid > perception and signalling > signal transducer (SDIR1) (1):
AagrBONN_evm.TU.Sc2ySwM_344.3221

Phytohormone action > abscisic acid > perception and signalling > perception modulator (ABAR) (1):
- AagrBONN_evm.TU.Sc2ySwM_368.2268
